DNA replication in Steccherinum ochraceum

Class: Genetic information processing. Proteins placed by automatic annotation (unreviewed entries).

Member: ribonucleoside-diphosphate reductase (EC 1.17.4.1). Genes: CDC22 (EIP91_004638, A0A4R0RZV5)
  a 2'-deoxyribonucleoside 5'-diphosphate + [thioredoxin]-disulfide + H2O = a ribonucleoside 5'-diphosphate + [thioredoxin]-dithiol [RHEA:23252]
